Organism: Bradyrhizobium archetypum. Proteins placed by automatic annotation (unreviewed entries).

Sub-pathway: CMP-3-deoxy-D-manno-octulosonate from 3-deoxy-D-manno-octulosonate and CTP
Step 1 of 1: 3-deoxy-manno-octulosonate cytidylyltransferase (EC 2.7.7.38). Genes: kdsB (HCN50_10970, A0A7Y4H358)
  3-deoxy-alpha-D-manno-oct-2-ulosonate + CTP = CMP-3-deoxy-beta-D-manno-octulosonate + diphosphate [RHEA:23448]

Pathway: CMP-3-deoxy-D-manno-octulosonate biosynthesis (nucleotide-sugar biosynthesis) in Bradyrhizobium archetypum.
